Pathway: Pantothenate and CoA biosynthesis - Rugosibacter aromaticivorans
KEGG pathway rbu00770
Organism: Rugosibacter aromaticivorans (Prokaryotes > Bacteria > Betaproteobacteria > Rugosibacter)
The steps and any description are KEGG's general ones. This genome's genes are matched to them by orthology.
Class: Metabolism > Metabolism of cofactors and vitamins

## Pantothenate biosynthesis, valine/L-aspartate => pantothenate (module M00119, complete in this genome)
1. L-Valine <=> 3-Methyl-2-oxobutanoic acid. L-Valine + 2-Oxoglutarate <=> 3-Methyl-2-oxobutanoic acid + L-Glutamate (R01214, EC 2.6.1.42). Catalysed by branched-chain amino acid aminotransferase: PG1C_13490.
2. 3-Methyl-2-oxobutanoic acid => 2-Dehydropantoate. 5,10-Methylenetetrahydrofolate + 3-Methyl-2-oxobutanoic acid + H2O <=> Tetrahydrofolate + 2-Dehydropantoate (R01226, EC 2.1.2.11). Catalysed by 3-methyl-2-oxobutanoate hydroxymethyltransferase: panB (PG1C_09945).
3. 2-Dehydropantoate <=> (R)-Pantoate. (R)-Pantoate + NADP+ <=> 2-Dehydropantoate + NADPH + H+ (R02472, EC 1.1.1.169). Catalysed by 2-dehydropantoate 2-reductase: PG1C_03620.
4. New starting compound: L-Aspartate => beta-Alanine. L-Aspartate <=> beta-Alanine + CO2 (R00489, EC 4.1.1.11). Catalysed by aspartate 1-decarboxylase: PG1C_09935.
5. (R)-Pantoate + beta-Alanine => Pantothenate. ATP + (R)-Pantoate + beta-Alanine <=> AMP + Diphosphate + Pantothenate (R02473, EC 6.3.2.1). Catalysed by pantoate--beta-alanine ligase: PG1C_09940.

## Coenzyme A biosynthesis, pantothenate => CoA (module M00120, complete in this genome)
1. Pantothenate => D-4'-Phosphopantothenate. ATP + Pantothenate <=> ADP + D-4'-Phosphopantothenate (R03018, EC 2.7.1.33). Catalysed by type III pantothenate kinase: PG1C_00165.
2. D-4'-Phosphopantothenate => (R)-4'-Phosphopantothenoyl-L-cysteine. CTP + D-4'-Phosphopantothenate + L-Cysteine <=> CMP + Diphosphate + (R)-4'-Phosphopantothenoyl-L-cysteine (R04231, EC 6.3.2.5). Catalysed by phosphopantothenoylcysteine decarboxylase / phosphopantothenate---cysteine ligase: PG1C_03865.
3. (R)-4'-Phosphopantothenoyl-L-cysteine => Pantetheine 4'-phosphate. (R)-4'-Phosphopantothenoyl-L-cysteine <=> Pantetheine 4'-phosphate + CO2 (R03269, EC 4.1.1.36). Catalysed by phosphopantothenoylcysteine decarboxylase / phosphopantothenate---cysteine ligase: PG1C_03865.
4. Pantetheine 4'-phosphate <=> Dephospho-CoA. ATP + Pantetheine 4'-phosphate <=> Diphosphate + Dephospho-CoA (R03035, EC 2.7.7.3). Catalysed by pantetheine-phosphate adenylyltransferase: PG1C_01680.
5. Dephospho-CoA => CoA. ATP + Dephospho-CoA <=> ADP + CoA (R00130, EC 2.7.1.24). Catalysed by dephospho-CoA kinase: PG1C_00190.

## Further reactions
* 3-Aminopropanal => beta-Alanine. 3-Aminopropanal + NAD+ + H2O <=> beta-Alanine + NADH + H+ (R00904, EC 1.2.1.3). Catalysed by aldehyde dehydrogenase (NAD+): PG1C_11295.
* CoA + Apo-[acyl-carrier protein] => Acyl-carrier protein + Adenosine 3',5'-bisphosphate. CoA + Apo-[acyl-carrier protein] <=> Adenosine 3',5'-bisphosphate + Acyl-carrier protein (R01625, EC 2.7.8.7). Catalysed by holo-[acyl-carrier protein] synthase: PG1C_07600.
* Pyruvate => (S)-2-Acetolactate. (S)-2-Acetolactate + CO2 <=> 2 Pyruvate (R00226, EC 2.2.1.6). Catalysed by acetolactate synthase I/II/III large subunit: PG1C_02525, PG1C_03755, PG1C_05630; acetolactate synthase I/III small subunit: PG1C_03760.
* (S)-2-Acetolactate => (R)-2,3-Dihydroxy-3-methylbutanoate. (R)-2,3-Dihydroxy-3-methylbutanoate + NADP+ <=> (S)-2-Acetolactate + NADPH + H+ (R04439, EC 1.1.1.86). Catalysed by ketol-acid reductoisomerase: PG1C_03765.
* (R)-2,3-Dihydroxy-3-methylbutanoate => 3-Methyl-2-oxobutanoic acid. (R)-2,3-Dihydroxy-3-methylbutanoate <=> 3-Methyl-2-oxobutanoic acid + H2O (R04441, EC 4.2.1.9). Catalysed by dihydroxy-acid dehydratase: PG1C_14020.
* Pantetheine => Pantetheine 4'-phosphate. ATP + Pantetheine <=> ADP + Pantetheine 4'-phosphate (R02971, EC 2.7.1.33). Catalysed by type III pantothenate kinase: PG1C_00165.
* N-((R)-Pantothenoyl)-L-cysteine => (R)-4'-Phosphopantothenoyl-L-cysteine. ATP + N-((R)-Pantothenoyl)-L-cysteine <=> ADP + (R)-4'-Phosphopantothenoyl-L-cysteine (R04391, EC 2.7.1.33). Catalysed by type III pantothenate kinase: PG1C_00165.

## Modules complete in this genome
* Valine/isoleucine biosynthesis, pyruvate => valine / 2-oxobutanoate => isoleucine (M00019)
* Pantothenate biosynthesis, valine/L-aspartate => pantothenate (M00119)
* Coenzyme A biosynthesis, pantothenate => CoA (M00120)
